A KEGG organism pathway
Organism: Strongylocentrotus purpuratus (purple sea urchin) (Eukaryotes > Animals > other Deuterostomes > Echinoderms)
Projected from a reference pathway through KEGG orthologs, so not all of it need apply to this organism.

Reaction sequence 1:
1) L-Glutamate => gamma-L-Glutamyl-L-cysteine. ATP + L-Glutamate + L-Cysteine <=> ADP + Orthophosphate + gamma-L-Glutamyl-L-cysteine (R00894, EC 6.3.2.2). Catalysed by glutamate---cysteine ligase catalytic subunit: gclc (589474); glutamate---cysteine ligase regulatory subunit: gclm (590426).
2) gamma-L-Glutamyl-L-cysteine => Glutathione. ATP + gamma-L-Glutamyl-L-cysteine + Glycine <=> ADP + Orthophosphate + Glutathione (R00497, EC 6.3.2.3). Catalysed by glutathione synthase: 105437067, 115921023, 585694, 591446.

Further reactions:
  5-Oxoproline => L-Glutamate. ATP + 5-Oxoproline + 2 H2O <=> ADP + Orthophosphate + L-Glutamate (R00251, EC 3.5.2.9). Catalysed by 5-oxoprolinase (ATP-hydrolysing): oplah (589767).
  NADPH + Glutathione disulfide => NADP+ + Glutathione. 2 Glutathione + NADP+ <=> Glutathione disulfide + NADPH + H+ (R00115, EC 1.8.1.7). Catalysed by glutathione reductase (NADPH): gsr (589396).
  Glutathione => Glutathione disulfide. Hydrogen peroxide + 2 Glutathione <=> Glutathione disulfide + 2 H2O (R00274, EC 1.11.1.9). Catalysed by glutathione peroxidase: gpx7 (105437350), 115921720, 587759, 588243.
  Glutathione => Cys-Gly + L-Glutamate. Glutathione + H2O <=> Cys-Gly + L-Glutamate (R00494, EC 3.4.19.13). Catalysed by gamma-glutamyltranspeptidase / glutathione hydrolase: ggt7 (586229); gamma-glutamyltranspeptidase / glutathione hydrolase / leukotriene-C4 hydrolase: 100891710, 575501, 580355, 583278, 585707, 592814.
  Cys-Gly => Glycine + L-Cysteine. Cys-Gly + H2O <=> L-Cysteine + Glycine (R00899, EC 3.4.11.1, 3.4.11.2). Catalysed by leucyl aminopeptidase: 590902; aminopeptidase N: 100889727, 115918303, 115919332, 115923973, 115924707, 115927263, 115928304, 574617, 578352, 580123, 584441, 587311, 590806, 590831, 592805, 755759; cytosol aminopeptidase: 115924033, 581093.
  Glutathione + L-Amino acid => (5-L-Glutamyl)-L-amino acid + Cys-Gly. Glutathione + L-Amino acid <=> Cys-Gly + (5-L-Glutamyl)-L-amino acid (R01262, EC 2.3.2.2). Catalysed by gamma-glutamyltranspeptidase / glutathione hydrolase: ggt7; gamma-glutamyltranspeptidase / glutathione hydrolase / leukotriene-C4 hydrolase: 100891710, 575501, 580355, 583278, 585707, 592814.
  Glutathione => Glutathione disulfide. Insulin + 2 Glutathione <=> Reduced insulin + Glutathione disulfide (R02824, EC 1.8.4.2). Catalysed by protein-disulfide reductase (glutathione): 105446740, 115928587, 115928699, 115928720, 115928810, 115928830, 115928836, 115928859, 581130, 586825.
  RX + Glutathione => R-S-Glutathione. RX + Glutathione <=> Halide + R-S-Glutathione (R03522, EC 2.5.1.18). Catalysed by glutathione S-transferase: 100893229, 105436784, 105443894, 115917905, 115918233, 115918827, 115920029, 115926457, 115926743, 115927845, 115927915, 115929465, 574614, 574676, 574739, 578378, 579110, 579729, 579788, 579911, 581044, 581106, 582092, 582141, 583081, 584003, 585297, 587401, 587669, 587692, 587704, 587859, 588398, 588420, 588493, 589095, 589776, 590176, 591076, 591844, 593058, 593074, 593086, 593100, 593456, 753016, 754063, 754437, 756610; prostaglandin-H2 D-isomerase / glutathione transferase: 100888775, 100888935, 100889420, 100892764, 105446747, 115918029, 575696, 580461, 580774, 581551, 581825, 586571, 590986, 592059, 592441, 752853, 754207, 754374, 754707, 764071; glutathione S-transferase P: 115918957, 580662.
  R-S-Glutathione => R-S-Cysteinylglycine + L-Glutamate. R-S-Glutathione + H2O <=> R-S-Cysteinylglycine + L-Glutamate (R03916, EC 2.3.2.2). Catalysed by gamma-glutamyltranspeptidase / glutathione hydrolase: ggt7; gamma-glutamyltranspeptidase / glutathione hydrolase / leukotriene-C4 hydrolase: 100891710, 575501, 580355, 583278, 585707, 592814.
  R-S-Cysteinylglycine => S-Substituted L-cysteine + Glycine. R-S-Cysteinylglycine + H2O <=> S-Substituted L-cysteine + Glycine (R04951, EC 3.4.11.1, 3.4.11.2). Catalysed by leucyl aminopeptidase: 590902; aminopeptidase N: 100889727, 115918303, 115919332, 115923973, 115924707, 115927263, 115928304, 574617, 578352, 580123, 584441, 587311, 590806, 590831, 592805, 755759; cytosol aminopeptidase: 115924033, 581093.
  Glutathione => Glutathione disulfide. Protein dithiol + Glutathione disulfide <=> Protein disulfide + 2 Glutathione (R03915, EC 1.8.4.2). Catalysed by protein-disulfide reductase (glutathione): 105446740, 115928587, 115928699, 115928720, 115928810, 115928830, 115928836, 115928859, 581130, 586825.
  Glutathione <=> Cys-Gly + 5-Oxoproline (R11861, EC 4.3.2.7). Catalysed by glutathione-specific gamma-glutamylcyclotransferase: chac2 (575675), chac1 (584671).
  Glutathione => Glutathione disulfide. 2 Glutathione + ROOH <=> Glutathione disulfide + H2O + ROH (R12578, EC 1.11.1.27). Catalysed by peroxiredoxin 6: prdx6 (579284).
  Spermidine => Spermine. S-Adenosylmethioninamine + Spermidine <=> 5'-Methylthioadenosine + Spermine (R02869, EC 2.5.1.22). Catalysed by spermine synthase: 115919270, 584264.
  Tryparedoxin => Tryparedoxin disulfide. 2'-Deoxyribonucleoside diphosphate + Tryparedoxin disulfide + H2O <=> Ribonucleoside diphosphate + Tryparedoxin (R08363, EC 1.17.4.1). Catalysed by ribonucleoside-diphosphate reductase subunit M1: rrm1 (581431); ribonucleoside-diphosphate reductase subunit M2: 577596, 594140.
  Trypanothione => Trypanothione disulfide. 2'-Deoxyribonucleoside diphosphate + Trypanothione disulfide + H2O <=> Ribonucleoside diphosphate + Trypanothione (R08364, EC 1.17.4.1). Catalysed by ribonucleoside-diphosphate reductase subunit M1: rrm1; ribonucleoside-diphosphate reductase subunit M2: 577596, 594140.
  NADP+ => NADPH. Isocitrate + NADP+ <=> 2-Oxoglutarate + CO2 + NADPH + H+ (R00267, EC 1.1.1.42). Catalysed by isocitrate dehydrogenase: idh2 (580429), idh1 (581147).
  NADP+ => NADPH. 6-Phospho-D-gluconate + NADP+ <=> D-Ribulose 5-phosphate + CO2 + NADPH + H+ (R01528, EC 1.1.1.44). Catalysed by 6-phosphogluconate dehydrogenase: pgd (575941).
  NADP+ => NADPH. beta-D-Glucose 6-phosphate + NADP+ <=> D-Glucono-1,5-lactone 6-phosphate + NADPH + H+ (R02736, EC 1.1.1.363, 1.1.1.49). Catalysed by glucose-6-phosphate 1-dehydrogenase: g6pd (764148).
  L-Ornithine => Putrescine. L-Ornithine <=> Putrescine + CO2 (R00670, EC 4.1.1.17). Catalysed by ornithine decarboxylase: 105439774, odc1 (589060).
  Putrescine => Spermidine. S-Adenosylmethioninamine + Putrescine <=> 5'-Methylthioadenosine + Spermidine (R01920, EC 2.5.1.16). Catalysed by spermidine synthase: srm (591935).
  Cadaverine => Aminopropylcadaverine. S-Adenosylmethioninamine + Cadaverine <=> 5'-Methylthioadenosine + Aminopropylcadaverine (R08359, EC 2.5.1.16). Catalysed by spermidine synthase: srm.

Compounds on the reference map, across all species:
NADPH; NADP+; Acetyl-CoA; L-Glutamate; Glycine; Glutathione; Ascorbate; L-Ornithine; L-Cysteine; Glutathione disulfide; Putrescine; L-Amino acid; Spermidine; gamma-L-Glutamyl-L-cysteine; Spermine; RX; Cys-Gly; Cadaverine; 5-Oxoproline; Trypanothione; R-S-Glutathione; Trypanothione disulfide; Bis-gamma-glutamylcystine; (5-L-Glutamyl)-L-amino acid; Dehydroascorbate; S-Substituted L-cysteine; S-Substituted N-acetyl-L-cysteine; R-S-Cysteinylglycine; Glutathionylspermidine; Glutathionylspermine; Bis(glutathionyl)spermine; Bis(glutathionyl)spermine disulfide; Aminopropylcadaverine; Glutathionylaminopropylcadaverine; Homotrypanothione; Homotrypanothione disulfide; Tryparedoxin; Tryparedoxin disulfide

The pathway described above: Glutathione metabolism - Strongylocentrotus purpuratus (purple sea urchin)
KEGG pathway spu00480
Class: Metabolism > Metabolism of other amino acids

Modules complete in this genome:
  Glutathione biosynthesis, glutamate => glutathione (M00118)

Related pathways:
  Arginine biosynthesis; Alanine, aspartate and glutamate metabolism; Cysteine and methionine metabolism; Taurine and hypotaurine metabolism
